Homologous recombination - Pelagibacterium nitratireducens
KEGG pathway pnf03440
Organism: Pelagibacterium nitratireducens (Prokaryotes > Bacteria > Alphaproteobacteria > Pelagibacterium)
The steps and any description are KEGG's general ones. This genome's genes are matched to them by orthology.
Only part of this genome's gene assignments is listed here.
Class: Genetic Information Processing > Replication and repair

## Genes
- pnp (V6617_18015): polyribonucleotide nucleotidyltransferase [K00962; EC 2.7.7.8]
- ruvC (V6617_04600): crossover junction endodeoxyribonuclease RuvC [K01159; EC 3.1.21.10]
- dnaG (V6617_06155): DNA primase [K02316; EC 2.7.7.101]
- polA (V6617_17080): DNA polymerase I [K02335; EC 2.7.7.7]
- dnaE (V6617_10695): DNA polymerase III subunit alpha [K02337; EC 2.7.7.7]
- dnaN (V6617_00010): DNA polymerase III subunit beta [K02338; EC 2.7.7.7]
- holA (V6617_00470): DNA polymerase III subunit delta [K02340; EC 2.7.7.7]
- dnaQ (V6617_00410): DNA polymerase III subunit epsilon [K02342; EC 2.7.7.7]
- ssb (V6617_09680): single-strand DNA-binding protein [K03111]
- ruvB (V6617_04610): holliday junction DNA helicase RuvB [K03551; EC 5.6.2.4]
- recA (V6617_07560): recombination protein RecA [K03553]
- recO (V6617_11375): DNA repair protein RecO (recombination protein O) [K03584]
- recF (V6617_00015): DNA replication and repair protein RecF [K03629]
- recN (V6617_06855): DNA repair protein RecN (Recombination protein N) [K03631]
- recQ (V6617_15455): ATP-dependent DNA helicase RecQ [K03654; EC 5.6.2.4]
- recG (V6617_10345): ATP-dependent DNA helicase RecG [K03655; EC 5.6.2.4]
- recJ (V6617_11100): single-stranded-DNA-specific exonuclease [K07462; EC 3.1.-.-]
- addA (V6617_17745): ATP-dependent helicase/nuclease subunit A [K16898; EC 5.6.2.4, 3.1.-.-]
- addB (V6617_17740): ATP-dependent helicase/nuclease subunit B [K16899; EC 5.6.2.4, 3.1.-.-]
